XMP biosynthesis via salvage pathway in Parascardovia denticolens DSM 10105 = JCM 12538

Class: Purine metabolism. Proteins placed by automatic annotation (unreviewed entries).

Sub-pathway: XMP from xanthine
Step 1 of 1: xanthine phosphoribosyltransferase (EC 2.4.2.22). Genes: xpt (HMPREF0620_0747, E6K1R1)
  XMP + diphosphate = xanthine + 5-phospho-alpha-D-ribose 1-diphosphate [RHEA:10800]
